Pathway: O-Antigen nucleotide sugar biosynthesis - Nonlabens ponticola
KEGG pathway noj00541
Organism: Nonlabens ponticola (Prokaryotes > Bacteria > Bacteroidota > Nonlabens)
Derived from the reference map by orthology, which does not show that the pathway is active here.
Class: Metabolism > Glycan biosynthesis and metabolism

The O-antigen is a repetitive glycan polymer with a repeat unit of two to six sugar residues, and comprises the outermost and immunogenic domain of the lipopolysaccharide (map00540). Most of the sugar residues are derived from nucleotide sugars and the genes for their biosynthesis seem to be well conserved among Gram-negative bacterial species. They include UDP-sugars synthesized from Glc-1P via UDP-Glc or from GlcNAc-1P via UDP-GlcNAc, GDP-sugars synthesized from Fru-6P via GDP-Man, and dTDP-sugars and CDP-sugars synthesized from Glc-1P via dTDP-Glc and CDP-Glc, respectively. CMP-sugars are also synthesized from UDP-GlcNAc. The O-antigen nucleotide sugar biosynthesis genes often form gene clusters with glycosyltransferase genes and other processing genes such as for translocation and polymerization.

[dTDP-L-Rha biosynthesis, Glc-1P => dTDP-L-Rha (module M00793, complete in this genome)]
(1) D-Glucose 1-phosphate => dTDP-glucose. dTTP + D-Glucose 1-phosphate <=> Diphosphate + dTDP-glucose (R02328, EC 2.7.7.24). Catalysed by glucose-1-phosphate thymidylyltransferase: rfbA (EJ995_10830), EJ995_02890.
(2) dTDP-glucose => dTDP-4-oxo-6-deoxy-D-glucose. dTDP-glucose <=> dTDP-4-oxo-6-deoxy-D-glucose + H2O (R06513, EC 4.2.1.46). Catalysed by dTDP-glucose 4,6-dehydratase: rfbB (EJ995_10835), EJ995_02275.
(3) dTDP-4-oxo-6-deoxy-D-glucose <=> dTDP-4-dehydro-beta-L-rhamnose (R06514, EC 5.1.3.13). Catalysed by dTDP-4-dehydrorhamnose 3,5-epimerase: rfbC (EJ995_10825).
(4) dTDP-4-dehydro-beta-L-rhamnose => dTDP-L-rhamnose. dTDP-L-rhamnose + NADP+ <=> dTDP-4-dehydro-beta-L-rhamnose + NADPH + H+ (R02777, EC 1.1.1.133). Catalysed by dTDP-4-dehydrorhamnose reductase: rfbD (EJ995_02335).

[UDP-GalNAcA biosynthesis, UDP-GlcNAc => UDP-GalNAcA (module M01036, complete in this genome)]
(1) UDP-N-acetyl-alpha-D-glucosamine => UDP-N-acetyl-2-amino-2-deoxy-D-glucuronate. UDP-N-acetyl-alpha-D-glucosamine + 2 NAD+ + H2O <=> UDP-N-acetyl-2-amino-2-deoxy-D-glucuronate + 2 NADH + 2 H+ (R00421, EC 1.1.1.136). Catalysed by UDP-N-acetyl-D-glucosamine/UDP-N-acetyl-D-galactosamine dehydrogenase: EJ995_10815.
(2) UDP-N-acetyl-2-amino-2-deoxy-D-glucuronate <=> UDP-N-acetyl-D-galactosaminuronic acid (R08706, EC 5.1.3.45). Catalysed by UDP-N-acetylglucosamine/UDP-N-acetyl-alpha-D-glucosaminouronate 4-epimerase: EJ995_10820.
(3) From the substrate of step 1: UDP-N-acetyl-alpha-D-glucosamine <=> UDP-N-acetyl-D-galactosamine (R00418, EC 5.1.3.7). Catalysed by UDP-N-acetylglucosamine/UDP-N-acetyl-alpha-D-glucosaminouronate 4-epimerase: EJ995_10820.
(4) UDP-N-acetyl-D-galactosamine => UDP-N-acetyl-D-galactosaminuronic acid. UDP-N-acetyl-D-galactosamine + 2 NAD+ + H2O <=> UDP-N-acetyl-D-galactosaminuronic acid + 2 NADH + 2 H+ (R06894, EC 1.1.1.-). Catalysed by UDP-N-acetyl-D-glucosamine/UDP-N-acetyl-D-galactosamine dehydrogenase: EJ995_10815.

[GDP-L-Fuc biosynthesis, GDP-Man => GDP-L-Fuc (module M01016, complete in this genome)]
(1) GDP-mannose => GDP-4-dehydro-6-deoxy-D-mannose. GDP-mannose <=> GDP-4-dehydro-6-deoxy-D-mannose + H2O (R00888, EC 4.2.1.47). Catalysed by GDPmannose 4,6-dehydratase: gmd (EJ995_02330).
(2) GDP-4-dehydro-6-deoxy-D-mannose => GDP-L-fucose. GDP-L-fucose + NADP+ <=> GDP-4-dehydro-6-deoxy-D-mannose + NADPH + H+ (R05692, EC 1.1.1.271). Catalysed by GDP-L-fucose synthase: EJ995_02325.

[UDP-ManNAcA biosynthesis, UDP-GlcNAc => UDP-ManNAcA (module M01014, complete in this genome)]
(1) UDP-N-acetyl-alpha-D-glucosamine <=> UDP-N-acetyl-D-mannosamine (R00420, EC 5.1.3.14). Catalysed by UDP-N-acetylglucosamine 2-epimerase (non-hydrolysing): EJ995_10810.
(2) UDP-N-acetyl-D-mannosamine => UDP-N-acetyl-D-mannosaminouronate. UDP-N-acetyl-D-mannosamine + 2 NAD+ + H2O <=> UDP-N-acetyl-D-mannosaminouronate + 2 NADH + 2 H+ (R03317, EC 1.1.1.336). Catalysed by UDP-N-acetyl-D-mannosaminuronic acid dehydrogenase: EJ995_10800.

[Further reactions]
* UDP-glucose => UDP-glucuronate. UDP-glucose + H2O + 2 NAD+ <=> UDP-glucuronate + 2 NADH + 2 H+ (R00286, EC 1.1.1.22). Catalysed by UDPglucose 6-dehydrogenase: EJ995_10840.
* UDP-2-acetamido-2-deoxy-alpha-D-ribo-hex-3-uluronate => UDP-2-acetamido-3-amino-2,3-dideoxy-alpha-D-glucuronate. UDP-2-acetamido-2-deoxy-alpha-D-ribo-hex-3-uluronate + L-Glutamate <=> UDP-2-acetamido-3-amino-2,3-dideoxy-alpha-D-glucuronate + 2-Oxoglutarate (R10141, EC 2.6.1.98). Catalysed by UDP-2-acetamido-2-deoxy-ribo-hexuluronate aminotransferase: EJ995_01425.
* D-Mannose 1-phosphate <=> GDP-mannose. GTP + D-Mannose 1-phosphate <=> Diphosphate + GDP-mannose (R00885, EC 2.7.7.13). Catalysed by mannose-1-phosphate guanylyltransferase: EJ995_10965.

[Other genes on the map]
* galE (EJ995_00270): UDP-glucose 4-epimerase GalE [K01784; EC 5.1.3.2]
* EJ995_05270: mannose-6-phosphate isomerase [K01809; EC 5.3.1.8]
* glmM (EJ995_08405): phosphoglucosamine mutase [K01840; EC 5.4.2.8]

[Compounds on the reference map, across all species]
UDP-glucose; UDP-N-acetyl-alpha-D-glucosamine; UDP-alpha-D-galactose; D-Fructose 6-phosphate; GDP-mannose; D-Glucose 1-phosphate; CMP-N-acetylneuraminate; UDP-glucuronate; UDP-N-acetyl-D-galactosamine; N-Acetylneuraminate; D-Mannose 6-phosphate; GDP-L-fucose; CDP-glucose; UDP-D-galacturonate; D-Mannose 1-phosphate; N-Acetyl-D-mannosamine; dTDP-4-dehydro-beta-L-rhamnose; dTDP-glucose; UDP-N-acetyl-D-mannosamine; CDP-4-dehydro-6-deoxy-D-glucose; GDP-4-dehydro-6-deoxy-D-mannose; CDP-abequose; UDP-L-iduronate; GDP-6-deoxy-D-talose; GDP-6-deoxy-D-mannose; dTDP-6-deoxy-beta-L-talose; dTDP-L-rhamnose; CDP-3,6-dideoxy-D-glucose; CDP-3,6-dideoxy-D-mannose; UDP-alpha-D-galactofuranose; dTDP-4-amino-4,6-dideoxy-D-glucose; CDP-4-dehydro-3,6-dideoxy-D-glucose; dTDP-4-amino-4,6-dideoxy-D-galactose; N-Acetyl-alpha-D-glucosamine 1-phosphate; UDP-N-acetyl-2-amino-2-deoxy-D-glucuronate; UDP-2-acetamido-4-dehydro-2,6-dideoxyglucose; UDP-2-acetamido-4-amino-2,4,6-trideoxy-alpha-D-glucose; dTDP-4-acetamido-4,6-dideoxy-D-glucose; UDP-N-acetyl-D-mannosaminouronate; dTDP-D-fucose; dTDP-4-oxo-6-deoxy-D-glucose; dTDP-3-oxo-6-deoxy-D-glucose; dTDP-3-amino-3,6-dideoxy-D-glucose; UDP-N-acetyl-D-galactosaminuronic acid; CDP-4-dehydro-3,6-dideoxy-D-glucose epimer; CDP-ascarylose; UDP-2,3-diacetamido-2,3-dideoxy-alpha-D-glucuronate; UDP-2,3-diacetamido-2,3-dideoxy-alpha-D-mannuronate; UDP-2-acetamido-2,6-dideoxy-beta-L-arabino-hexos-4-ulose; dTDP-3-amino-3,6-dideoxy-alpha-D-galactopyranose; dTDP-3-dehydro-6-deoxy-alpha-D-galactopyranose; UDP-4-amino-4,6-dideoxy-N-acetyl-beta-L-altrosamine; UDP-2,4-bis(acetamido)-2,4,6-trideoxy-beta-L-altropyranose; 2,4-Bis(acetamido)-2,4,6-trideoxy-beta-L-altropyranose; Pseudaminic acid; CMP-pseudaminic acid; dTDP-3-acetamido-3,6-dideoxy-alpha-D-galactopyranose; UDP-2-acetamido-3-amino-2,3-dideoxy-alpha-D-glucuronate; UDP-2-acetamido-2-deoxy-alpha-D-ribo-hex-3-uluronate; dTDP-4-acetamido-4,6-dideoxy-alpha-D-galactose; GDP-4-dehydro-3,6-dideoxy-alpha-D-mannose; GDP-beta-L-colitose; GDP-4-amino-4,6-dideoxy-alpha-D-mannose; GDP-4-acetamido-4,6-dideoxy-alpha-D-mannose; dTDP-alpha-D-fucofuranose; UDP-2-acetamido-2,6-dideoxy-beta-L-talose; UDP-2-acetamido-2,6-dideoxy-beta-L-lyxo-4-hexulose; UDP-N-acetyl-beta-L-fucosamine; UDP-2-acetamido-2-deoxy-alpha-D-galacturonamide; UDP-2,3-dideoxy-2-acetamido-3-acetamidino-alpha-D-mannuronic acid; UDP-2-acetamido-4-(D-alanylamino)-2,4,6-trideoxy-alpha-D-glucopyranose; UDP-2-acetamido-4-(D-alanylamino)-2,4,6-trideoxy-alpha-D-mannopyranose; 2-Acetamido-4-(D-alanylamino)-2,4,6-trideoxy-D-mannopyranose; 5-N-Acetyl-7-N-(D-alanyl)-legionaminic acid; CMP-5-N-acetyl-7-N-(D-alanyl)-legionaminic acid; UDP-2,4-diacetamido-2,4,6-trideoxy-beta-L-idose; UDP-2,4-diacetamido-2,4,6-trideoxy-beta-L-gulose; 2,4-Diacetamido-2,4,6-trideoxy-beta-L-gulose; 5,7-Diacetamido-3,5,7,9-tetradeoxy-L-glycero-D-galacto-non-2-ulosonic acid; CMP-5,7-diacetamido-3,5,7,9-tetradeoxy-L-glycero-D-galacto-non-2-ulosonic acid; dTDP-3-acetamido-3,6-dideoxy-alpha-D-glucose; UDP-2-acetamido-2,6-dideoxy-beta-L-mannose; UDP-2-acetamido-2,6-dideoxy-beta-L-glucose; UDP-2-acetamido-2,6-dideoxy-alpha-D-galactose; UDP-2-acetamido-2,6-dideoxy-alpha-D-glucose; UDP-2,6-dideoxy-2-acetamidino-beta-L-galactose; UDP-4-amino-4,6-dideoxy-N-acetyl-beta-L-idosamine; GDP-N-formyl-alpha-D-perosamine; UDP-2-acetamido-4-amino-2,4,6-trideoxy-D-galactose; UDP-2-acetamido-2-deoxy-L-altruronic acid

[Modules complete in this genome]
* CMP-KDO biosynthesis, ribulose-5P => CMP-KDO (M00063)
* dTDP-L-Rha biosynthesis, Glc-1P => dTDP-L-Rha (M00793)
* GDP-L-Fuc biosynthesis, GDP-Man => GDP-L-Fuc (M01016)
* UDP-GalNAcA biosynthesis, UDP-GlcNAc => UDP-GalNAcA (M01036)
* UDP-ManNAcA biosynthesis, UDP-GlcNAc => UDP-ManNAcA (M01014)

[Related pathways]
* Amino sugar and nucleotide sugar metabolism
